Phenylalanine metabolism in Martelella sp. AD-3
Subsystem of KBase model GCF_001578105.1, a genome-scale metabolic model of Martelella sp. AD-3. It holds 9 reactions and 11 genes.
The model file names no subsystems; reactions are grouped by the subsystem or pathway that their identifiers have in BiGG, VMH, KEGG or MetaCyc, so a group may be only a fragment of its pathway.

1. (2E)-3-(cis-5,6-dihydroxycyclohexa-1,3-dien-1-yl)prop-2-enoate:NAD+ oxidoreductase, EC 1.3.1.87
   NAD + cis-3-(3-Carboxyethenyl)-3,5-cyclohexadiene-1,2-diol ⇌ NADH + H+ + 2,3-dihydroxicinnamic acid  (cytosol)
   Genes: AZF01_RS18215

2. 2-phenylacetamide amidohydrolase, EC 3.5.1.4
   H2O + H+ + 2-Phenylacetamide ⇌ NH3 + PACT  (cytosol)
   Genes: AZF01_RS18775

3. Phenylacetate:CoA ligase, EC 6.2.1.30
   ATP + CoA + PACT → PPi + AMP + 2 H+ + Phenylacetyl-CoA  (cytosol)
   Genes: AZF01_RS20700

4. acetaldehyde:NAD+ oxidoreductase (CoA-acetylating), EC 1.2.1.10
   NAD + CoA + Acetaldehyde ⇌ NADH + Acetyl-CoA + H+  (cytosol)
   Genes: AZF01_RS01070

5. 3-(cis-5,6-dihydroxycyclohexa-1,3-dien-1-yl)propanoate:NAD+ oxidoreductase, EC 1.3.1.87
   NAD + cis-3-(3-carboxyethyl)-3,5-cyclohexadiene-1,2-diol ⇌ NADH + H+ + 2,3-Dihydroxyphenylpropanoate  (cytosol)
   Genes: AZF01_RS18215

6. (S)-3-hydroxyacyl-CoA:NAD+ oxidoreductase, EC 1.1.1.157, 1.1.1.35
   NAD + 4 H+ + (3S)-3-Hydroxyadipyl-CoA ⇌ NADH + 3-Oxoadipyl-CoA  (cytosol)
   Genes: AZF01_RS20085 and AZF01_RS17535 and AZF01_RS20745

7. 4-hydroxy-2-oxopentanoate pyruvate-lyase (acetaldehyde-forming), EC 4.1.3.39
   Pyruvate + Acetaldehyde ⇌ 4-Hydroxy-2-oxovalerate  (cytosol)
   Genes: AZF01_RS08275

8. 2-oxopent-4-enoate hydratase, EC 4.2.1.80
   H2O + Oxopent-4-enoate → 4-Hydroxy-2-oxovalerate  (cytosol)
   Genes: AZF01_RS08285

9. L-Phenylalanine:2-oxoglutarate aminotransferase, EC 2.6.1.1, 2.6.1.5, 2.6.1.57
   2-Oxoglutarate + L-Phenylalanine ⇌ L-Glutamate + Phenylpyruvate  (cytosol)
   Genes: (AZF01_RS01420 and AZF01_RS11975) or AZF01_RS11975